One subsystem of EMBL GEMs Sulfitobacter pseudonitzschiae SMR1, a genome-scale metabolic model of Sulfitobacter pseudonitzschiae SMR1: 133 reactions and 117 genes.
The model file names no subsystems; reactions are grouped by the subsystem or pathway that their identifiers have in BiGG, VMH, KEGG or MetaCyc, so a group may be only a fragment of its pathway.

1. 4-aminobenzoate synthase, EC 4.1.3.38
   4-amino-4-deoxychorismate → 4-Aminobenzoate + H+ + Pyruvate  (cytosol)
   Genes: WP_089419890.1

2. Dihydropteroate synthase, EC 2.5.1.15
   4-Aminobenzoate + 6-hydroxymethyl-dihydropterin pyrophosphate → Dihydropteroate + Diphosphate  (cytosol)
   Genes: WP_089419702.1

3. Dihydrofolate synthase, EC 6.3.2.17
   ATP + Dihydropteroate + L-Glutamate → ADP + 7,8-Dihydrofolate + H+ + Phosphate  (cytosol)
   Genes: WP_089419702.1 or WP_089421842.1

4. Dihydrofolate reductase, EC 1.5.1.3
   7,8-Dihydrofolate + H+ + NADPH ⇌ NADP+ + 5,6,7,8-Tetrahydrofolate  (cytosol)
   Genes: WP_089423129.1

5. S-adenosylmethione:2-demthylmenaquinole methyltransferase (menaquinone 8), EC 2.1.1.163
   2-Demethylmenaquinol 8 + S-Adenosyl-L-methionine → S-Adenosyl-L-homocysteine + H+ + Menaquinol 8  (cytosol)
   Genes: WP_089421767.1 or WP_089423251.1

6. Aspartate 1-decarboxylase, EC 4.1.1.15
   L-Aspartate + H+ → Beta-Alanine + CO2  (cytosol)
   Genes: WP_089419211.1

7. Pantothenate synthase, EC 6.3.2.1
   Beta-Alanine + ATP + (R)-Pantoate → AMP + H+ + (R)-Pantothenate + Diphosphate  (cytosol)
   Genes: WP_089420915.1 or WP_089423172.1

8. Pantothenate kinase, EC 2.7.1.33
   ATP + (R)-Pantothenate → D-4'-Phosphopantothenate + ADP + H+  (cytosol)
   Genes: WP_089420533.1

9. Phosphopantothenate-cysteine ligase, EC 6.3.2.5
   D-4'-Phosphopantothenate + CTP + L-Cysteine → N-((R)-4-Phosphopantothenoyl)-L-cysteine + CMP + H+ + Diphosphate  (cytosol)
   Genes: WP_089419033.1

10. Phosphopantothenoylcysteine decarboxylase, EC 4.1.1.36
   N-((R)-4-Phosphopantothenoyl)-L-cysteine + H+ → CO2 + Pantetheine 4'-phosphate  (cytosol)
   Genes: WP_089419033.1

11. Pantetheine-phosphate adenylyltransferase, EC 2.7.7.3
   ATP + H+ + Pantetheine 4'-phosphate → Dephospho-CoA + Diphosphate  (cytosol)
   Genes: WP_089419928.1

12. Dephospho-CoA kinase, EC 2.7.1.24
   ATP + Dephospho-CoA → ADP + CoA + H+  (cytosol)
   Genes: WP_089421726.1

13. L-aspartate oxidase
   L-Aspartate + Ubiquinone-8 → H+ + Iminoaspartate + Ubiquinol-8  (cytosol)
   Genes: WP_089423169.1

14. Quinolinate synthase, EC 2.5.1.72
   Dihydroxyacetone phosphate + Iminoaspartate → 2 H2O + Phosphate + Quinolinate  (cytosol)
   Genes: WP_089423168.1

15. Nicotinate-nucleotide diphosphorylase (carboxylating), EC 2.4.2.19
   2 H+ + 5-Phospho-alpha-D-ribose 1-diphosphate + Quinolinate → CO2 + Nicotinate D-ribonucleotide + Diphosphate  (cytosol)
   Genes: WP_089423170.1

16. L-aspartate oxidase, EC 1.5.99
   L-Aspartate + Fumarate → H+ + Iminoaspartate + Succinate  (cytosol)
   Genes: WP_089423169.1

17. L-aspartate oxidase, EC 1.4.3.16
   L-Aspartate + O2 → H+ + Hydrogen peroxide + Iminoaspartate  (cytosol)
   Genes: WP_089423169.1

18. Biotin synthase, EC 2.8.1.6
   Dethiobiotin + 2 Sulfur ⇌ Biotin + Hydrogen sulfide  (cytosol)

19. Cyclic pyranopterin monophosphate synthase, EC 4.1.99.18
   GTP + H2O → Cyclic pyranopterin monophosphate + Diphosphate  (cytosol)
   Genes: WP_089420479.1 and WP_089422259.1

20. Molybdopterin synthase
   Cyclic pyranopterin monophosphate + Cu2+ + 2 MoaD Protein with thiocarboxylate → 5 H+ + 2 MoaD Protein with carboxylate + Molybdopterin  (cytosol)
   Genes: WP_089421091.1 and WP_089421092.1

21. Molybdopterin synthase sulfurylase
   ATP + H+ + MoaD Protein with carboxylate → MoaD Protein with bound AMP + Diphosphate  (cytosol)
   Genes: WP_089422686.1

22. MoaD sulfuration (nadh, assumed)
   IscS with bound sulfur + MoaD Protein with bound AMP + NADH → AMP + IscS sulfur acceptor protein + MoaD Protein with thiocarboxylate + NAD+  (cytosol)

23. ISC Cysteine desulfuration
   L-Cysteine + IscS sulfur acceptor protein → L-Alanine + IscS with bound sulfur  (cytosol)
   Genes: WP_089420297.1

24. Alanine transaminase
   L-Alanine + Pyridoxal 5'-phosphate → Pyridoxamine 5'-phosphate + Pyruvate  (cytosol)
   Genes: WP_089420976.1

25. Hypothetical enyme, EC 3.1.3.74
   H2O + Pyridoxamine 5'-phosphate → Phosphate + Pyridoxamine  (cytosol)

26. Pyridoxamine 5'-phosphate oxidase, EC 1.4.3.5
   H2O + O2 + Pyridoxamine 5'-phosphate → Hydrogen peroxide + Ammonium + Pyridoxal 5'-phosphate  (cytosol)
   Genes: WP_089422241.1

27. D-alanine transaminase
   D-Alanine + Pyridoxal 5'-phosphate → Pyridoxamine 5'-phosphate + Pyruvate  (cytosol)
   Genes: WP_089420976.1

28. Molybdopterin adenylyltransferase, EC 2.7.7.75
   ATP + H+ + Molybdopterin → Adenylated molybdopterin + Diphosphate  (cytosol)
   Genes: WP_089421078.1

29. Bis-molybdenum cofactor synthase
   Molybdenum cofactor + Adenylated molybdopterin → AMP + Bis-molybdenum cofactor + Cu2+  (cytosol)
   Genes: WP_089419105.1 or WP_089420480.1

30. Bis-molybdopterin guanine dinucleotide synthase (single GDP)
   Bis-molybdenum cofactor + GTP + H+ → Bis-molybdopterin mono-guanine dinucleotide + Diphosphate  (cytosol)
   Genes: WP_089421060.1 or WP_089421061.1 or WP_089421062.1

31. Bis-molybdopterin guanine dinucleotide synthase
   Bis-molybdopterin mono-guanine dinucleotide + GTP + H+ → Bis-molybdopterin guanine dinucleotide + Diphosphate  (cytosol)
   Genes: WP_089421060.1 or WP_089421061.1 or WP_089421062.1

32. Molybdenum cofactor synthase
   2 H+ + Molybdate + Adenylated molybdopterin → AMP + Cu2+ + H2O + Molybdenum cofactor  (cytosol)
   Genes: WP_089419105.1 or WP_089420480.1

33. 3,4-Dihydroxy-2-butanone-4-phosphate synthase, EC 4.1.99.12
   D-Ribulose 5-phosphate → 3,4-dihydroxy-2-butanone 4-phosphate + Formate + H+  (cytosol)
   Genes: WP_089421105.1 or WP_089421492.1

34. Riboflavin synthase, EC 2.5.1.78
   4-(1-D-Ribitylamino)-5-aminouracil + 3,4-dihydroxy-2-butanone 4-phosphate → 6,7-Dimethyl-8-(1-D-ribityl)lumazine + 2 H2O + Phosphate  (cytosol)
   Genes: WP_089421536.1 or (WP_089421536.1 and WP_089422312.1)

35. Riboflavin synthase, EC 2.5.1.9
   2 6,7-Dimethyl-8-(1-D-ribityl)lumazine → 4-(1-D-Ribitylamino)-5-aminouracil + Riboflavin  (cytosol)
   Genes: WP_089421104.1 or WP_089422312.1 or (WP_089421536.1 and WP_089422312.1)

36. Riboflavin kinase, EC 2.7.1.26
   ATP + Riboflavin → ADP + FMN + H+  (cytosol)
   Genes: WP_089421021.1

37. FMN adenylyltransferase, EC 2.7.7.2
   ATP + FMN + H+ → FAD + Diphosphate  (cytosol)
   Genes: WP_089421021.1

38. FMN reductase, EC 1.5.1.42
   FMN + H+ + NADH → Reduced FMN + NAD+  (cytosol)
   Genes: WP_089422087.1 or WP_089423324.1

39. FMN reductase, EC 1.5.1.39
   FMN + H+ + NADPH → Reduced FMN + NADP+  (cytosol)
   Genes: WP_089422087.1

40. 1-Deoxy-D-xylulose kinase, EC 2.7.1
   ATP + 1-deoxy-D-xylulose → ADP + 1-deoxy-D-xylulose 5-phosphate + H+  (cytosol)
   Genes: WP_089419201.1

41. 1-deoxy-D-xylulose reductoisomerase, EC 1.1.1.267
   1-deoxy-D-xylulose 5-phosphate + H+ + NADPH → 2-C-methyl-D-erythritol 4-phosphate + NADP+  (cytosol)
   Genes: WP_089420418.1

42. 2-C-methyl-D-erythritol 4-phosphate cytidylyltransferase, EC 2.7.7.60
   2-C-methyl-D-erythritol 4-phosphate + CTP + H+ → 4-(cytidine 5'-diphospho)-2-C-methyl-D-erythritol + Diphosphate  (cytosol)
   Genes: WP_089420356.1

43. 4-(cytidine 5'-diphospho)-2-C-methyl-D-erythritol kinase, EC 2.7.1.148
   4-(cytidine 5'-diphospho)-2-C-methyl-D-erythritol + ATP → 2-phospho-4-(cytidine 5'-diphospho)-2-C-methyl-D-erythritol + ADP + H+  (cytosol)
   Genes: WP_089422303.1

44. 2-C-methyl-D-erythritol 2,4-cyclodiphosphate synthase, EC 4.6.1.12
   2-phospho-4-(cytidine 5'-diphospho)-2-C-methyl-D-erythritol → 2-C-methyl-D-erythritol 2,4-cyclodiphosphate + CMP  (cytosol)
   Genes: WP_089420357.1

45. 2C-methyl-D-erythritol 2,4 cyclodiphosphate dehydratase
   2-C-methyl-D-erythritol 2,4-cyclodiphosphate + NADH → 1-hydroxy-2-methyl-2-(E)-butenyl 4-diphosphate + H2O + NAD+  (cytosol)
   Genes: WP_089420012.1

46. 1-hydroxy-2-methyl-2-(E)-butenyl 4-diphosphate reductase (dmpp), EC 1.17.1.2
   H+ + 1-hydroxy-2-methyl-2-(E)-butenyl 4-diphosphate + NADH → Dimethylallyl diphosphate + H2O + NAD+  (cytosol)
   Genes: WP_089420913.1 or WP_089421246.1

47. Dimethylallyltranstransferase, EC 2.5.1.1
   Dimethylallyl diphosphate + Isopentenyl diphosphate → Geranyl diphosphate + Diphosphate  (cytosol)
   Genes: WP_089421051.1 or WP_089421556.1

48. Geranyltranstransferase, EC 2.5.1.10
   Geranyl diphosphate + Isopentenyl diphosphate → Farnesyl diphosphate + Diphosphate  (cytosol)
   Genes: WP_089421051.1 or WP_089421556.1

49. Heme O synthase, EC 2.5.1.-
   Farnesyl diphosphate + H2O + Protoheme → Heme O + Diphosphate  (cytosol)
   Genes: WP_089420806.1

50. Octaprenyl pyrophosphate synthase, EC 2.5.1.90
   Farnesyl diphosphate + 5 Isopentenyl diphosphate → All-trans-Octaprenyl diphosphate + 5 Diphosphate  (cytosol)
   Genes: WP_089421051.1

51. 1,4-dihydroxy-2-naphthoate octaprenyltransferase
   1,4-Dihydroxy-2-naphthoate + All-trans-Octaprenyl diphosphate → 2-Demethylmenaquinone 8 + CO2 + H+ + Diphosphate  (cytosol)

52. S-adenosylmethione:2-demethylmenaquinone methyltransferase
   2-Demethylmenaquinone 8 + S-Adenosyl-L-methionine → S-Adenosyl-L-homocysteine + H+ + Menaquinone 8  (cytosol)
   Genes: WP_089421767.1 or WP_089423227.1

53. L-aspartate oxidase
   L-Aspartate + Menaquinone 8 → H+ + Iminoaspartate + Menaquinol 8  (cytosol)
   Genes: WP_089423169.1

54. Hydroxybenzoate octaprenyltransferase, EC 2.5.1.39
   4-Hydroxybenzoate + All-trans-Octaprenyl diphosphate → 3-Octaprenyl-4-hydroxybenzoate + Diphosphate  (cytosol)
   Genes: WP_089421088.1

55. Octaprenyl-hydroxybenzoate decarboxylase, EC 4.1.1.98
   3-Octaprenyl-4-hydroxybenzoate + H+ → 2-Octaprenylphenol + CO2  (cytosol)

56. 2-Octaprenylphenol hydroxylase
   2-Octaprenylphenol + 0.5 O2 → 2-Octaprenyl-6-hydroxyphenol  (cytosol)
   Genes: WP_089421768.1

57. Undecaprenyl diphosphate synthase, EC 2.5.1, 2.5.1.31, 2.5.1.
   Farnesyl diphosphate + 8 Isopentenyl diphosphate → 8 Diphosphate + Undecaprenyl diphosphate  (cytosol)
   Genes: WP_089420420.1

58. 1-hydroxy-2-methyl-2-(E)-butenyl 4-diphosphate reductase (ipdp), EC 1.17.1.2
   H+ + 1-hydroxy-2-methyl-2-(E)-butenyl 4-diphosphate + NADH → H2O + Isopentenyl diphosphate + NAD+  (cytosol)
   Genes: WP_089420913.1 or WP_089421246.1

59. Pyridoxine 5'-phosphate synthase
   1-deoxy-D-xylulose 5-phosphate + NAD+ + O-Phospho-4-hydroxy-L-threonine → CO2 + H+ + 2 H2O + NADH + Pyridoxine 5'-phosphate + Phosphate  (cytosol)
   Genes: WP_089420090.1 and WP_089421240.1

60. Pyridoxine 5'-phosphate oxidase, EC 1.4.3.5
   O2 + Pyridoxine 5'-phosphate → Hydrogen peroxide + Pyridoxal 5'-phosphate  (cytosol)
   Genes: WP_089422241.1

61. Erythrose 4-phosphate dehydrogenase, EC 1.2.1.72
   D-Erythrose 4-phosphate + H2O + NAD+ ⇌ 4-Phospho-D-erythronate + 2 H+ + NADH  (cytosol)
   Genes: WP_089419931.1

62. Erythronate 4-phosphate (4per) dehydrogenase, EC 1.1.1.290
   4-Phospho-D-erythronate + NAD+ ⇌ H+ + NADH + 2-Oxo-3-hydroxy-4-phosphobutanoate  (cytosol)
   Genes: WP_089421773.1

63. O-Phospho-4-hydroxy-L-threonine:2-oxoglutarate aminotransferase, EC 2.6.1.52
   L-Glutamate + 2-Oxo-3-hydroxy-4-phosphobutanoate ⇌ 2-Oxoglutarate + O-Phospho-4-hydroxy-L-threonine  (cytosol)

64. 4-Hydroxy-L-threonine synthase, EC 4.2.3.1
   H2O + O-Phospho-4-hydroxy-L-threonine → 4-Hydroxy-L-threonine + Phosphate  (cytosol)
   Genes: WP_089420801.1

65. 4-Hydroxy-L-threonine kinase, EC 2.7.1
   4-Hydroxy-L-threonine + ATP → ADP + H+ + O-Phospho-4-hydroxy-L-threonine  (cytosol)

66. GDP diphosphokinase, EC 2.7.6.5
   ATP + GDP → AMP + H+ + Guanosine 3',5'-bis(diphosphate)  (cytosol)
   Genes: WP_089421242.1

67. Guanosine-3',5'-bis(diphosphate) 3'-diphosphatase, EC 3.1.7.2
   H2O + Guanosine 3',5'-bis(diphosphate) → GDP + Diphosphate  (cytosol)
   Genes: WP_089421242.1

68. Gamma-glutamylcysteine synthetase, EC 6.3.2.2
   ATP + L-Cysteine + L-Glutamate → ADP + Gamma-L-Glutamyl-L-cysteine + H+ + Phosphate  (cytosol)

69. Glutathione synthetase, EC 6.3.2.3
   ATP + Gamma-L-Glutamyl-L-cysteine + Glycine → ADP + Reduced glutathione + H+ + Phosphate  (cytosol)
   Genes: WP_089419027.1

70. Formaldehyde glutathione ligase (spontaneous), EC 4.4.1.22
   Formaldehyde + Reduced glutathione ⇌ Hydroxymethylglutathione  (cytosol)
   Genes: none (spontaneous)

71. Formaldehyde dehydrogenase, EC 1.1.1, 1.1.1.284
   Hydroxymethylglutathione + NAD+ ⇌ S-Formylglutathione + H+ + NADH  (cytosol)
   Genes: WP_089422100.1 or WP_089423037.1

72. S-Formylglutathione hydralase, EC 3.1.2.12
   S-Formylglutathione + H2O → Formate + Reduced glutathione + H+  (cytosol)
   Genes: WP_089421850.1

73. Glutathione oxidoreductase, EC 1.8.1.7
   Oxidized glutathione + H+ + NADPH ⇌ 2 Reduced glutathione + NADP+  (cytosol)
   Genes: WP_089419678.1

74. Glutathione hydralase (periplasmic), EC 3.4.19, 3.4.19.13
   Reduced glutathione + H2O → Cys-Gly + L-Glutamate  (periplasm)
   Genes: WP_089422426.1 or WP_089422971.1

75. GTP cyclohydrolase I, EC 3.5.4.16
   GTP + H2O → 2-Amino-4-hydroxy-6-(erythro-1,2,3-trihydroxypropyl)dihydropteridine triphosphate + Formate + H+  (cytosol)
   Genes: WP_089419694.1

76. Dihydroneopterin triphosphate pyrophosphatase, EC 3.6.1.67
   2-Amino-4-hydroxy-6-(erythro-1,2,3-trihydroxypropyl)dihydropteridine triphosphate + H2O → Dihydroneopterin monophosphate + H+ + Diphosphate  (cytosol)
   Genes: WP_089420105.1 or WP_089421655.1 or WP_089421817.1 or WP_089421960.1

77. Dihydroneopterin monophosphate dephosphorylase, EC 3.6.1.-
   Dihydroneopterin monophosphate + H2O → Dihydroneopterin + Phosphate  (cytosol)
   Genes: WP_089420105.1 or WP_089421817.1 or WP_089421960.1

78. Dihydroneopterin aldolase reversible, EC 4.1.2.25
   Dihydroneopterin ⇌ 6-hydroxymethyl dihydropterin + Glycolaldehyde  (cytosol)
   Genes: WP_089419701.1 or WP_089420851.1

79. 6-hydroxymethyl-dihydropterin pyrophosphokinase, EC 2.7.6.3
   6-hydroxymethyl dihydropterin + ATP → 6-hydroxymethyl-dihydropterin pyrophosphate + AMP + H+  (cytosol)

80. GTP cyclohydrolase II (25drapp), EC 3.5.4.25
   GTP + 3 H2O → 2,5-Diamino-6-(ribosylamino)-4-(3H)-pyrimidinone 5'-phosphate + Formate + 2 H+ + Diphosphate  (cytosol)
   Genes: WP_089421105.1 or WP_089421492.1

81. Diaminohydroxyphosphoribosylaminopryrimidine deaminase (25drapp), EC 3.5.4.26
   2,5-Diamino-6-(ribosylamino)-4-(3H)-pyrimidinone 5'-phosphate + H+ + H2O → 5-Amino-6-(5'-phosphoribosylamino)uracil + Ammonium  (cytosol)
   Genes: WP_089421118.1

82. 5-amino-6-(5-phosphoribosylamino)uracil reductase, EC 1.1.1.193
   5-Amino-6-(5'-phosphoribosylamino)uracil + H+ + NADPH → 5-Amino-6-(5'-phosphoribitylamino)uracil + NADP+  (cytosol)
   Genes: WP_089421118.1

83. Pyrimidine phosphatase, EC 3.1.3.-
   5-Amino-6-(5'-phosphoribitylamino)uracil + H2O → 4-(1-D-Ribitylamino)-5-aminouracil + Phosphate  (cytosol)

84. GTP diphosphokinase, EC 2.7.6.5
   ATP + GTP → AMP + Guanosine 3'-diphosphate 5'-triphosphate + H+  (cytosol)
   Genes: WP_089421242.1

85. Guanosine 3'-diphosphate 5'-triphosphate 3'-diphosphatase, EC 3.1.7.2
   Guanosine 3'-diphosphate 5'-triphosphate + H2O → GTP + Diphosphate  (cytosol)
   Genes: WP_089421242.1

86. Hydroxyethylthiazole kinase, EC 2.7.1.50
   4-Methyl-5-(2-hydroxyethyl)-thiazole + ATP → 4-Methyl-5-(2-phosphoethyl)-thiazole + ADP + H+  (cytosol)

87. Thiamine-phosphate diphosphorylase, EC 2.5.1.3
   2-Methyl-4-amino-5-hydroxymethylpyrimidine diphosphate + 4-Methyl-5-(2-phosphoethyl)-thiazole + H+ → Diphosphate + Thiamin monophosphate  (cytosol)
   Genes: WP_089422687.1 or WP_089422691.1

88. Thiamine-phosphate kinase, EC 2.7.4.16
   ATP + Thiamin monophosphate → ADP + Thiamine diphosphate  (cytosol)

89. Hydroxymethylpyrimidine kinase (ATP), EC 2.7.1.49
   4-Amino-5-hydroxymethyl-2-methylpyrimidine + ATP → 4-Amino-2-methyl-5-phosphomethylpyrimidine + ADP + H+  (cytosol)
   Genes: WP_089422691.1

90. Phosphomethylpyrimidine kinase, EC 2.7.4.7
   4-Amino-2-methyl-5-phosphomethylpyrimidine + ATP → 2-Methyl-4-amino-5-hydroxymethylpyrimidine diphosphate + ADP  (cytosol)
   Genes: WP_089422691.1

91. Isochorismate synthase, EC 5.4.4.2
   Chorismate ⇌ Isochorismate  (cytosol)

92. Isochorismatase, EC 3.3.2.1
   H2O + Isochorismate → 2,3-Dihydro-2,3-dihydroxybenzoate + Pyruvate  (cytosol)

93. 2,3-dihydro-2,3-dihydroxybenzoate dehydrogenase, EC 1.3.1.28
   2,3-Dihydro-2,3-dihydroxybenzoate + NAD+ ⇌ 2,3-Dihydroxybenzoate + H+ + NADH  (cytosol)
   Genes: WP_089422248.1 or WP_089422522.1

94. 2,3-dihydroxybenzoate adenylate synthase, EC 2.7.7.58
   2,3-Dihydroxybenzoate + ATP + H+ → (2,3-Dihydroxybenzoyl)adenylate + Diphosphate  (cytosol)

95. Enterochelin synthase
   3 (2,3-Dihydroxybenzoyl)adenylate + 3 L-seryl-AMP → 6 AMP + Enterochelin + 9 H+  (cytosol)
   Genes: WP_089419124.1 or WP_089419978.1

96. Lipoyl(octanoyl) transferase
   H+ + Octanoyl-ACP (n-C8:0ACP) → Acyl carrier protein + Octanoate (protein bound)  (cytosol)
   Genes: WP_089419715.1

97. Lipoate synthase
   [4Fe-4S] iron-sulfur cluster + 2 S-Adenosyl-L-methionine + H+ + NAD+ + Octanoate (protein bound) → [2Fe-2S] iron-sulfur cluster + 2 5'-Deoxyadenosine + 2 Fe2+ + Lipoate (protein bound) + 2 L-Methionine + NADH  (cytosol)
   Genes: WP_089420364.1

98. Biotin synthase
   [2Fe-2S] iron-sulfur cluster + S-Adenosyl-L-methionine + Dethiobiotin → [2Fe-1S] desulfurated iron-sulfur cluster + Biotin + 5'-Deoxyadenosine + H+ + L-Methionine  (cytosol)

99. SUF [2Fe-2S] regeneration
   [2Fe-1S] desulfurated iron-sulfur cluster + ATP + H2O + SufBCD scaffold complex + SufSE with bound sulfur → ADP + 5 H+ + Phosphate + SufBCD with bound [2Fe-2S] cluster + SufSE sulfur acceptor complex  (cytosol)
   Genes: WP_089420291.1 and WP_089420294.1 and WP_089420295.1 and WP_089422191.1 and WP_089422219.1

100. SUF [2Fe-2S] Synthesis II
   ATP + FADH2 + 2 Fe2+ + H2O + SufBCD with bound [2Fe-2S] cluster + 2 SufSE with bound sulfur → ADP + FAD + 7 H+ + Phosphate + SufBCD with two bound [2Fe-2S] clusters + 2 SufSE sulfur acceptor complex  (cytosol)

101. SUF [4Fe-4S] Reduction
   FADH2 + 2 H+ + SufBCD with two bound [2Fe-2S] clusters → FAD + SufBCD with bound [4Fe-4S] cluster  (cytosol)
   Genes: WP_089420294.1 and WP_089420295.1 and WP_089422219.1

102. SUF [4Fe-4S] Transfer
   4 H+ + SufBCD with bound [4Fe-4S] cluster → [4Fe-4S] iron-sulfur cluster + SufBCD scaffold complex  (cytosol)
   Genes: WP_089419963.1 and WP_089420294.1 and WP_089420295.1 and WP_089422219.1

103. SUF Cysteine desulfuration
   L-Cysteine + SufSE sulfur acceptor complex → L-Alanine + SufSE with bound sulfur  (cytosol)
   Genes: WP_089420291.1 and WP_089422191.1

104. SUF [2Fe-2S] Transfer
   4 H+ + SufBCD with bound [2Fe-2S] cluster → [2Fe-2S] iron-sulfur cluster + SufBCD scaffold complex  (cytosol)
   Genes: WP_089419963.1 and WP_089420294.1 and WP_089420295.1 and WP_089422219.1

105. 5'-deoxyadenosine nuclosidase
   5'-Deoxyadenosine + H2O → 5'-deoxyribose + Adenine  (cytosol)

106. Ferrochelatase, EC 4.99.1.1
   Fe2+ + Protoporphyrin → 2 H+ + Protoheme  (cytosol)
   Genes: WP_089421670.1

107. Sirohydrochlorin ferrochelatase, EC 4.99.1.4
   Fe2+ + Sirohydrochlorin → 3 H+ + Siroheme  (cytosol)
   Genes: WP_089419811.1 or WP_089419952.1

108. 3-methyl-2-oxobutanoate hydroxymethyltransferase, EC 2.1.2.11
   3-Methyl-2-oxobutanoate + H2O + 5,10-Methylenetetrahydrofolate → 2-Dehydropantoate + 5,6,7,8-Tetrahydrofolate  (cytosol)
   Genes: WP_089423171.1

109. 2-dehydropantoate 2-reductase, EC 1.1.1.169
   2-Dehydropantoate + H+ + NADPH → NADP+ + (R)-Pantoate  (cytosol)
   Genes: WP_089419705.1

110. NAD diphosphatase, EC 3.6.1.9
   H2O + NAD+ → AMP + 2 H+ + NMN  (cytosol)
   Genes: WP_089420390.1 or WP_089421334.1

111. Nicotinamide-nucleotide adenylyltransferase, EC 2.7.7.18
   ATP + H+ + NMN → NAD+ + Diphosphate  (cytosol)
   Genes: WP_089420485.1

112. NAD kinase, EC 2.7.1.23
   ATP + NAD+ → ADP + H+ + NADP+  (cytosol)
   Genes: WP_089420975.1

113. NAD synthase (nh3), EC 6.3.1.5
   ATP + Deamino-NAD+ + Ammonium → AMP + H+ + NAD+ + Diphosphate  (cytosol)
   Genes: WP_089419051.1

114. Nicotinamidase, EC 3.5.1.19
   H2O + Nicotinamide → Nicotinate + Ammonium  (cytosol)
   Genes: WP_089421809.1

115. Nicotinic acid mononucleotide pyrophosphorylase, EC 6.3.4.21
   ATP + H2O + Nicotinate + 5-Phospho-alpha-D-ribose 1-diphosphate → ADP + Nicotinate D-ribonucleotide + Phosphate + Diphosphate  (cytosol)
   Genes: WP_089422372.1

116. Pyridoxal kinase, EC 2.7.1.35
   ATP + Pyridoxal → ADP + H+ + Pyridoxal 5'-phosphate  (cytosol)

117. Ribosylnicotinamide kinase, EC 2.7.1.22
   ATP + N Ribosylnicotinamide C11H15N2O5 → ADP + H+ + NMN  (cytosol)
   Genes: WP_089419492.1 or WP_089420485.1

118. (L-seryl)adenylate synthase
   ATP + H+ + L-Serine ⇌ Diphosphate + L-seryl-AMP  (cytosol)
   Genes: WP_089421594.1

119. O-succinylbenzoate-CoA synthase, EC 4.2.1.113
   2-Succinyl-6-hydroxy-2,4-cyclohexadiene-1-carboxylate → H2O + O-Succinylbenzoate  (cytosol)
   Genes: WP_089422551.1

120. O-succinylbenzoate-CoA ligase, EC 6.2.1.26
   ATP + CoA + O-Succinylbenzoate → AMP + Diphosphate + O-Succinylbenzoyl-CoA  (cytosol)
   Genes: WP_089419786.1

121. Naphthoate synthase, EC 4.1.3.36
   O-Succinylbenzoyl-CoA → CoA + 1,4-Dihydroxy-2-naphthoate  (cytosol)
   Genes: WP_089419405.1

122. Coproporphyrinogen oxidase (O2 required), EC 1.3.3.3
   Coproporphyrinogen III + 2 H+ + O2 → 2 CO2 + 2 H2O + Protoporphyrinogen IX  (cytosol)
   Genes: WP_089421320.1

123. Protoporphyrinogen oxidase (aerobic), EC 1.3.3.4
   1.5 O2 + Protoporphyrinogen IX → 3 H2O + Protoporphyrin  (cytosol)
   Genes: WP_089421723.1 or WP_089422189.1

124. Oxygen Independent coproporphyrinogen-III oxidase, EC 1.3.99.22
   2 S-Adenosyl-L-methionine + Coproporphyrinogen III → 2 CO2 + 2 5'-Deoxyadenosine + 2 L-Methionine + Protoporphyrinogen IX  (cytosol)
   Genes: WP_089420114.1 or WP_089421717.1

125. Glutamate-1-semialdehyde aminotransferase, EC 5.4.3.8
   L-Glutamate 1-semialdehyde ⇌ 5-Amino-4-oxopentanoate  (cytosol)
   Genes: WP_089422482.1 or WP_089422657.1

126. Porphobilinogen synthase, EC 4.2.1.24
   2 5-Amino-4-oxopentanoate → H+ + 2 H2O + Porphobilinogen  (cytosol)
   Genes: WP_089420341.1

127. Hydroxymethylbilane synthase, EC 4.3.1.8
   H2O + 4 Porphobilinogen → Hydroxymethylbilane + 4 Ammonium  (cytosol)

128. Uroporphyrinogen-III synthase, EC 4.2.1.75
   Hydroxymethylbilane → H2O + Uroporphyrinogen III  (cytosol)
   Genes: WP_089421355.1

129. Uroporphyrinogen methyltransferase, EC 2.1.1.107
   2 S-Adenosyl-L-methionine + Uroporphyrinogen III → 2 S-Adenosyl-L-homocysteine + Dihydrosirohydrochlorin + H+  (cytosol)
   Genes: WP_089419811.1 or WP_089419952.1 or WP_089421355.1

130. Sirohydrochlorin dehydrogenase (NAD), EC 1.3.1.76
   Dihydrosirohydrochlorin + NAD+ → H+ + NADH + Sirohydrochlorin  (cytosol)
   Genes: WP_089419811.1 or WP_089419952.1

131. Uroporphyrinogen decarboxylase (uroporphyrinogen III), EC 4.1.1.37
   4 H+ + Uroporphyrinogen III → 4 CO2 + Coproporphyrinogen III  (cytosol)
   Genes: WP_089421319.1

132. Glutamyl-tRNA reductase, EC 1.2.1.70
   L-Glutamyl-tRNA(Glu) + H+ + NADPH → L-Glutamate 1-semialdehyde + NADP+ + TRNA (Glu)  (cytosol)

133. Glutamyl-tRNA synthetase, EC 6.1.1.24
   ATP + L-Glutamate + TRNA (Glu) → AMP + L-Glutamyl-tRNA(Glu) + Diphosphate  (cytosol)
   Genes: WP_089419053.1 or WP_089420483.1

Subsystem: Cofactor and Prosthetic Group Biosynthesis